GMP biosynthesis in Quisquiliibacterium transsilvanicum

Class: Purine metabolism. Proteins placed by automatic annotation (unreviewed entries).

Sub-pathway: GMP from XMP (L-Gln route)
Step 1 of 1: GMP synthase (glutamine-hydrolyzing) (EC 6.3.5.2). Genes: guaA (HNQ70_000476, A0A7W8M7F0)
  XMP + L-glutamine + ATP + H2O = GMP + L-glutamate + AMP + diphosphate + 2 H(+) [RHEA:11680]
